Minicystis-rosea (paromita98/RECONSTRUCTION-OF-GENOME-SCALE-METABOLIC-MODEL): stearate biosynthesis II (bacteria and plants)
Organism: Minicystis rosea
95 reactions and 19 genes.

1. Butanoate:CoA ligase (AMP-forming) (rxn00873_c0), EC 6.2.1.3
   ATP + CoA + Butyrate -> H+ + AMP + PPi + Butyryl-CoA  (cytosol)
   Genes: NZ_CP016211_1_3178765_3177107 or NZ_CP016211_1_8035428_8036978

2. Palmitate:CoA ligase (AMP-forming) (rxn00947_c0), EC 6.2.1.3
   ATP + CoA + Palmitate -> H+ + AMP + PPi + Palmitoyl-CoA  (cytosol)
   Genes: NZ_CP016211_1_3178765_3177107 or NZ_CP016211_1_8035428_8036978

3. FACOAL140(ISO) (rxn05247_c0), EC 6.2.1.3
   ATP + CoA + fa1 -> AMP + PPi + fa1coa  (cytosol)
   Genes: NZ_CP016211_1_3178765_3177107 or NZ_CP016211_1_8035428_8036978

4. FACOAL150(anteiso) (rxn05248_c0), EC 6.2.1.3
   ATP + CoA + fa4 -> AMP + PPi + fa4coa  (cytosol)
   Genes: NZ_CP016211_1_3178765_3177107 or NZ_CP016211_1_8035428_8036978

5. FACOAL150(ISO) (rxn05249_c0), EC 6.2.1.3
   ATP + CoA + fa3 -> AMP + PPi + fa3coa  (cytosol)
   Genes: NZ_CP016211_1_3178765_3177107 or NZ_CP016211_1_8035428_8036978

6. FACOAL160(ISO) (rxn05250_c0), EC 6.2.1.3
   ATP + CoA + fa6 -> AMP + PPi + fa6coa  (cytosol)
   Genes: NZ_CP016211_1_3178765_3177107 or NZ_CP016211_1_8035428_8036978

7. FACOAL170(anteiso) (rxn05251_c0), EC 6.2.1.3
   ATP + CoA + fa12 -> AMP + PPi + fa12coa  (cytosol)
   Genes: NZ_CP016211_1_3178765_3177107 or NZ_CP016211_1_8035428_8036978

8. FACOAL170(ISO) (rxn05252_c0), EC 6.2.1.3
   ATP + CoA + fa11 -> AMP + PPi + fa11coa  (cytosol)
   Genes: NZ_CP016211_1_3178765_3177107 or NZ_CP016211_1_8035428_8036978

9. Dodecanoyl-[acyl-carrier protein]:malonyl-CoA C-acyltransferase(decarboxylating, oxoacyl- and enoyl-reducing) (rxn05324_c0), EC 2.3.1.86
   H+ + NADH + (2E)-Dodecenoyl-[acp] -> NAD + Dodecanoyl-ACP  (cytosol)
   Genes: NZ_CP016211_1_13304001_13305551 or NZ_CP016211_1_13551650_13550145 or NZ_CP016211_1_3178756_3177104 or NZ_CP016211_1_5282130_5280631 or NZ_CP016211_1_8035431_8036960 or NZ_CP016211_1_8438867_8440465 or NZ_CP016211_1_9373393_9375018

10. dodecanoyl-[acyl-carrier-protein]:malonyl-[acyl-carrier-protein] C-acyltransferase (decarboxylating) (rxn05345_c0), EC 2.3.1.86
   H+ + Dodecanoyl-ACP + Malonyl-acyl-carrierprotein- -> CO2 + 3-oxotetradecanoyl-acp + ACP  (cytosol)
   Genes: NZ_CP016211_1_13304001_13305551 or NZ_CP016211_1_13551650_13550145 or NZ_CP016211_1_13983376_13982402 or NZ_CP016211_1_3178756_3177104 or NZ_CP016211_1_3443720_3442746 or NZ_CP016211_1_5282130_5280631 or NZ_CP016211_1_5654920_5653655 or NZ_CP016211_1_5961538_5960567 or NZ_CP016211_1_8035431_8036960 or NZ_CP016211_1_8438867_8440465 or NZ_CP016211_1_9373393_9375018

11. (3R)-3-Hydroxytetradecanoyl-[acyl-carrier-protein]:NADP+ oxidoreductase (rxn05342_c0), EC 2.3.1.86
   NADP + HMA <-> H+ + NADPH + 3-oxotetradecanoyl-acp  (cytosol)
   Genes: NZ_CP016211_1_13304001_13305551 or NZ_CP016211_1_13551650_13550145 or NZ_CP016211_1_3178756_3177104 or NZ_CP016211_1_3427563_3426823 or NZ_CP016211_1_5282130_5280631 or NZ_CP016211_1_8035431_8036960 or NZ_CP016211_1_8438867_8440465 or NZ_CP016211_1_9373393_9375018

12. Dodecanoyl-[acyl-carrier-protein] hydrolase (rxn06556_c0), EC 3.1.2.21
   H2O + Dodecanoyl-ACP -> H+ + ACP + ddca  (cytosol)
   Genes: NZ_CP016211_1_2309254_2307209 or NZ_CP016211_1_4736361_4734124 or NZ_CP016211_1_5119726_5121930 or NZ_CP016211_1_5125871_5124018 or NZ_CP016211_1_5372550_5370310

13. acyl-coenzyme A ligase (rxn09452_c0), EC 6.2.1.3
   ATP + CoA + ddca -> H+ + AMP + PPi + Lauroyl-CoA  (cytosol)
   Genes: NZ_CP016211_1_3178765_3177107 or NZ_CP016211_1_8035428_8036978

14. (3R)-3-Hydroxybutanoyl-[acyl-carrier-protein] hydro-lyase (rxn05329_c0), EC 4.2.1.59, 4.2.1.58, 4.2.1.60, 4.2.1.61
   (R)-3-Hydroxybutanoyl-[acyl-carrier protein] -> H2O + But-2-enoyl-[acyl-carrier protein]  (cytosol)

15. Butyryl-[acyl-carrier protein]:malonyl-CoA C-acyltransferase(decarboxylating, oxoacyl- and enoyl-reducing) (rxn05322_c0), EC 2.3.1.86
   H+ + NADH + But-2-enoyl-[acyl-carrier protein] -> NAD + Butyryl-ACP  (cytosol)
   Genes: NZ_CP016211_1_13304001_13305551 or NZ_CP016211_1_13551650_13550145 or NZ_CP016211_1_3178756_3177104 or NZ_CP016211_1_5282130_5280631 or NZ_CP016211_1_8035431_8036960 or NZ_CP016211_1_8438867_8440465 or NZ_CP016211_1_9373393_9375018

16. butyryl-[acyl-carrier protein]:malonyl-[acyl-carrier-protein] C-acyltransferase (decarboxylating) (rxn05346_c0), EC 2.3.1.86
   H+ + Butyryl-ACP + Malonyl-acyl-carrierprotein- -> CO2 + 3-Oxohexanoyl-[acp] + ACP  (cytosol)
   Genes: NZ_CP016211_1_13304001_13305551 or NZ_CP016211_1_13551650_13550145 or NZ_CP016211_1_13983376_13982402 or NZ_CP016211_1_3178756_3177104 or NZ_CP016211_1_3443720_3442746 or NZ_CP016211_1_5282130_5280631 or NZ_CP016211_1_5654920_5653655 or NZ_CP016211_1_5961538_5960567 or NZ_CP016211_1_8035431_8036960 or NZ_CP016211_1_8438867_8440465 or NZ_CP016211_1_9373393_9375018

17. (3R)-3-Hydroxyhexanoyl-[acyl-carrier-protein]:NADP+ oxidoreductase (rxn05337_c0), EC 2.3.1.86
   NADP + D-3-Hydroxyhexanoyl-[acp] <-> H+ + NADPH + 3-Oxohexanoyl-[acp]  (cytosol)
   Genes: NZ_CP016211_1_13304001_13305551 or NZ_CP016211_1_13551650_13550145 or NZ_CP016211_1_3178756_3177104 or NZ_CP016211_1_3427563_3426823 or NZ_CP016211_1_5282130_5280631 or NZ_CP016211_1_8035431_8036960 or NZ_CP016211_1_8438867_8440465 or NZ_CP016211_1_9373393_9375018

18. 3-hydroxyacyl-[acyl-carrier-protein] dehydratase (n-C4:0) (rxn07981_c0), EC 4.2.1.59, 4.2.1.58, 4.2.1.60, 4.2.1.61
   (R)-3-Hydroxyacyl-[acyl-carrier protein] <-> H2O + But-2-enoyl-[acyl-carrier protein]  (cytosol)

19. (3R)-3-Hydroxybutanoyl-[acyl-carrier-protein] hydro-lyase (rxn05330_c0), EC 2.3.1.86
   D-3-Hydroxyhexanoyl-[acp] <-> H2O + (2E)-Hexenoyl-[acp]  (cytosol)
   Genes: NZ_CP016211_1_13304001_13305551 or NZ_CP016211_1_13551650_13550145 or NZ_CP016211_1_3178756_3177104 or NZ_CP016211_1_5282130_5280631 or NZ_CP016211_1_8035431_8036960 or NZ_CP016211_1_8438867_8440465 or NZ_CP016211_1_9373393_9375018

20. Hexanoyl-[acyl-carrier protein]:malonyl-CoA C-acyltransferase(decarboxylating, oxoacyl- and enoyl-reducing) (rxn05326_c0), EC 2.3.1.86
   H+ + NADH + (2E)-Hexenoyl-[acp] -> NAD + Hexanoyl-ACP  (cytosol)
   Genes: NZ_CP016211_1_13304001_13305551 or NZ_CP016211_1_13551650_13550145 or NZ_CP016211_1_3178756_3177104 or NZ_CP016211_1_5282130_5280631 or NZ_CP016211_1_8035431_8036960 or NZ_CP016211_1_8438867_8440465 or NZ_CP016211_1_9373393_9375018

21. hexanoyl-[acyl-carrier protein]:malonyl-[acyl-carrier-protein] C-acyltransferase (decarboxylating) (rxn05350_c0), EC 2.3.1.86
   H+ + Hexanoyl-ACP + Malonyl-acyl-carrierprotein- -> CO2 + 3-oxooctanoyl-acp + ACP  (cytosol)
   Genes: NZ_CP016211_1_13304001_13305551 or NZ_CP016211_1_13551650_13550145 or NZ_CP016211_1_13983376_13982402 or NZ_CP016211_1_3178756_3177104 or NZ_CP016211_1_3443720_3442746 or NZ_CP016211_1_5282130_5280631 or NZ_CP016211_1_5654920_5653655 or NZ_CP016211_1_5961538_5960567 or NZ_CP016211_1_8035431_8036960 or NZ_CP016211_1_8438867_8440465 or NZ_CP016211_1_9373393_9375018

22. (3R)-3-Hydroxyoctanoyl-[acyl-carrier-protein]:NADP+ oxidoreductase (rxn05341_c0), EC 2.3.1.86
   NADP + (R)-3-Hydroxyoctanoyl-[acyl-carrier protein] <-> H+ + NADPH + 3-oxooctanoyl-acp  (cytosol)
   Genes: NZ_CP016211_1_13304001_13305551 or NZ_CP016211_1_13551650_13550145 or NZ_CP016211_1_3178756_3177104 or NZ_CP016211_1_3427563_3426823 or NZ_CP016211_1_5282130_5280631 or NZ_CP016211_1_8035431_8036960 or NZ_CP016211_1_8438867_8440465 or NZ_CP016211_1_9373393_9375018

23. (3R)-3-Hydroxypalmitoyl-[acyl-carrier-protein] hydro-lyase (rxn05332_c0), EC 2.3.1.86
   R-3-hydroxypalmitoyl-acyl-carrierprotein- <-> H2O + (2E)-Hexadecenoyl-[acp]  (cytosol)
   Genes: NZ_CP016211_1_13304001_13305551 or NZ_CP016211_1_13551650_13550145 or NZ_CP016211_1_3178756_3177104 or NZ_CP016211_1_5282130_5280631 or NZ_CP016211_1_8035431_8036960 or NZ_CP016211_1_8438867_8440465 or NZ_CP016211_1_9373393_9375018

24. Hexadecanoyl-[acyl-carrier protein]:malonyl-CoA C-acyltransferase(decarboxylating, oxoacyl- and enoyl-reducing) (rxn05328_c0), EC 2.3.1.86
   H+ + NADH + (2E)-Hexadecenoyl-[acp] -> NAD + hexadecanoyl-acp  (cytosol)
   Genes: NZ_CP016211_1_13304001_13305551 or NZ_CP016211_1_13551650_13550145 or NZ_CP016211_1_3178756_3177104 or NZ_CP016211_1_5282130_5280631 or NZ_CP016211_1_8035431_8036960 or NZ_CP016211_1_8438867_8440465 or NZ_CP016211_1_9373393_9375018

25. trans hexadecenoyl-[acp] reductase (rxn08392_c0), EC 1.3.1.9
   H+ + NADH + (2E)-Hexadecenoyl-[acp] -> NAD + Palmitoyl-ACP  (cytosol)

26. 3-oxoacyl-[acyl-carrier-protein] synthase (n-C18:0) (rxn08001_c0), EC 2.3.1.179, 2.3.1.41
   H+ + Malonyl-acyl-carrierprotein- + Palmitoyl-ACP -> CO2 + ACP + 3-Oxooctadecanoyl-[acyl-carrier protein]  (cytosol)
   Genes: NZ_CP016211_1_5654920_5653655

27. 3-oxoacyl-[acyl-carrier-protein] reductase (n-C18:0) (rxn07992_c0), EC 1.1.1.100
   H+ + NADPH + 3-Oxooctadecanoyl-[acyl-carrier protein] <-> NADP + R-3-Hydroxyoctadecanoyl-acyl-carrierprotein-  (cytosol)
   Genes: NZ_CP016211_1_3427563_3426823

28. 3-hydroxyacyl-[acyl-carrier-protein] dehydratase (n-C18:0) (rxn07979_c0), EC 4.2.1.59, 4.2.1.58, 4.2.1.60, 4.2.1.61
   R-3-Hydroxyoctadecanoyl-acyl-carrierprotein- -> H2O + trans-octadec-2-enoyl-[acyl-carrier protein]  (cytosol)

29. (3R)-3-Hydroxybutanoyl-[acyl-carrier-protein] hydro-lyase (rxn05334_c0), EC 2.3.1.86
   (R)-3-Hydroxyoctanoyl-[acyl-carrier protein] -> H2O + (2E)-Octenoyl-[acp]  (cytosol)
   Genes: NZ_CP016211_1_13304001_13305551 or NZ_CP016211_1_13551650_13550145 or NZ_CP016211_1_3178756_3177104 or NZ_CP016211_1_5282130_5280631 or NZ_CP016211_1_8035431_8036960 or NZ_CP016211_1_8438867_8440465 or NZ_CP016211_1_9373393_9375018

30. Octanoyl-[acyl-carrier protein]:malonyl-CoA C-acyltransferase(decarboxylating, oxoacyl- and enoyl-reducing) (rxn05325_c0), EC 2.3.1.86
   H+ + NADH + (2E)-Octenoyl-[acp] -> NAD + Octanoyl-ACP  (cytosol)
   Genes: NZ_CP016211_1_13304001_13305551 or NZ_CP016211_1_13551650_13550145 or NZ_CP016211_1_3178756_3177104 or NZ_CP016211_1_5282130_5280631 or NZ_CP016211_1_8035431_8036960 or NZ_CP016211_1_8438867_8440465 or NZ_CP016211_1_9373393_9375018

31. Octanoyl-[acyl-carrier protein]:malonyl-[acyl-carrier-protein] C-acyltransferase (decarboxylating) (rxn05343_c0), EC 2.3.1.86
   H+ + Octanoyl-ACP + Malonyl-acyl-carrierprotein- -> CO2 + 3-oxodecanoyl-acp + ACP  (cytosol)
   Genes: NZ_CP016211_1_13304001_13305551 or NZ_CP016211_1_13551650_13550145 or NZ_CP016211_1_13983376_13982402 or NZ_CP016211_1_3178756_3177104 or NZ_CP016211_1_3443720_3442746 or NZ_CP016211_1_5282130_5280631 or NZ_CP016211_1_5654920_5653655 or NZ_CP016211_1_5961538_5960567 or NZ_CP016211_1_8035431_8036960 or NZ_CP016211_1_8438867_8440465 or NZ_CP016211_1_9373393_9375018

32. (3R)-3-Hydroxydecanoyl-[acyl-carrier-protein]:NADP+ oxidoreductase (rxn05338_c0), EC 2.3.1.86
   H+ + NADPH + 3-oxodecanoyl-acp -> NADP + (R)-3-Hydroxydecanoyl-[acyl-carrier protein]  (cytosol)
   Genes: NZ_CP016211_1_13304001_13305551 or NZ_CP016211_1_13551650_13550145 or NZ_CP016211_1_3178756_3177104 or NZ_CP016211_1_3427563_3426823 or NZ_CP016211_1_5282130_5280631 or NZ_CP016211_1_8035431_8036960 or NZ_CP016211_1_8438867_8440465 or NZ_CP016211_1_9373393_9375018

33. (3R)-3-Hydroxybutanoyl-[acyl-carrier-protein] hydro-lyase (rxn05333_c0), EC 2.3.1.86
   (R)-3-Hydroxydecanoyl-[acyl-carrier protein] <-> H2O + (2E)-Decenoyl-[acp]  (cytosol)
   Genes: NZ_CP016211_1_13304001_13305551 or NZ_CP016211_1_13551650_13550145 or NZ_CP016211_1_3178756_3177104 or NZ_CP016211_1_5282130_5280631 or NZ_CP016211_1_8035431_8036960 or NZ_CP016211_1_8438867_8440465 or NZ_CP016211_1_9373393_9375018

34. Decanoyl-[acyl-carrier protein]:malonyl-CoA C-acyltransferase(decarboxylating, oxoacyl- and enoyl-reducing) (rxn05327_c0), EC 2.3.1.86
   H+ + NADH + (2E)-Decenoyl-[acp] -> NAD + Decanoyl-ACP  (cytosol)
   Genes: NZ_CP016211_1_13304001_13305551 or NZ_CP016211_1_13551650_13550145 or NZ_CP016211_1_3178756_3177104 or NZ_CP016211_1_5282130_5280631 or NZ_CP016211_1_8035431_8036960 or NZ_CP016211_1_8438867_8440465 or NZ_CP016211_1_9373393_9375018

35. Decanoyl-[acyl-carrier protein]:malonyl-[acyl-carrier-protein] C-acyltransferase (decarboxylating) (rxn05348_c0), EC 2.3.1.86
   H+ + Decanoyl-ACP + Malonyl-acyl-carrierprotein- -> CO2 + 3-oxododecanoyl-acp + ACP  (cytosol)
   Genes: NZ_CP016211_1_13304001_13305551 or NZ_CP016211_1_13551650_13550145 or NZ_CP016211_1_13983376_13982402 or NZ_CP016211_1_3178756_3177104 or NZ_CP016211_1_3443720_3442746 or NZ_CP016211_1_5282130_5280631 or NZ_CP016211_1_5654920_5653655 or NZ_CP016211_1_5961538_5960567 or NZ_CP016211_1_8035431_8036960 or NZ_CP016211_1_8438867_8440465 or NZ_CP016211_1_9373393_9375018

36. (3R)-3-Hydroxydodecanoyl-[acyl-carrier-protein]:NADP+ oxidoreductase (rxn05340_c0), EC 2.3.1.86
   NADP + D-3-Hydroxydodecanoyl-[acp] <-> H+ + NADPH + 3-oxododecanoyl-acp  (cytosol)
   Genes: NZ_CP016211_1_13304001_13305551 or NZ_CP016211_1_13551650_13550145 or NZ_CP016211_1_3178756_3177104 or NZ_CP016211_1_3427563_3426823 or NZ_CP016211_1_5282130_5280631 or NZ_CP016211_1_8035431_8036960 or NZ_CP016211_1_8438867_8440465 or NZ_CP016211_1_9373393_9375018

37. fatty-acyl-ACP hydrolase (rxn08433_c0), EC 3.1.2.14
   H2O + Decanoyl-ACP -> H+ + ACP + Decanoate  (cytosol)

38. fatty-acid--CoA ligase (decanoate), peroxisomal (rxn09453_c0), EC 6.2.1.3
   ATP + CoA + Decanoate -> H+ + AMP + PPi + Decanoyl-CoA  (cytosol)
   Genes: NZ_CP016211_1_3178765_3177107 or NZ_CP016211_1_8035428_8036978

39. fatty-acyl-ACP hydrolase (rxn08438_c0), EC 3.1.2.14
   H2O + Octanoyl-ACP -> H+ + ACP + octanoate  (cytosol)

40. octanoyl-CoA ligase (rxn09444_c0), EC 6.2.1.3
   ATP + CoA + octanoate -> H+ + AMP + PPi + Octanoyl-CoA  (cytosol)
   Genes: NZ_CP016211_1_3178765_3177107 or NZ_CP016211_1_8035428_8036978

41. (3R)-3-Hydroxypalmitoyl-[acyl-carrier-protein] hydro-lyase (rxn05335_c0), EC 2.3.1.86
   HMA <-> H2O + (2E)-Tetradecenoyl-[acp]  (cytosol)
   Genes: NZ_CP016211_1_13304001_13305551 or NZ_CP016211_1_13551650_13550145 or NZ_CP016211_1_3178756_3177104 or NZ_CP016211_1_5282130_5280631 or NZ_CP016211_1_8035431_8036960 or NZ_CP016211_1_8438867_8440465 or NZ_CP016211_1_9373393_9375018

42. Tetradecanoyl-[acyl-carrier protein]:malonyl-CoA C-acyltransferase(decarboxylating, oxoacyl- and enoyl-reducing) (rxn05323_c0), EC 2.3.1.86
   H+ + NADH + (2E)-Tetradecenoyl-[acp] -> NAD + Myristoyl-ACP  (cytosol)
   Genes: NZ_CP016211_1_13304001_13305551 or NZ_CP016211_1_13551650_13550145 or NZ_CP016211_1_3178756_3177104 or NZ_CP016211_1_5282130_5280631 or NZ_CP016211_1_8035431_8036960 or NZ_CP016211_1_8438867_8440465 or NZ_CP016211_1_9373393_9375018

43. Tetradecanoyl-[acyl-carrier protein]:malonyl-[acyl-carrier-protein] C-acyltransferase (decarboxylating) (rxn05344_c0), EC 2.3.1.86
   H+ + Myristoyl-ACP + Malonyl-acyl-carrierprotein- -> CO2 + 3-oxohexadecanoyl-acp + ACP  (cytosol)
   Genes: NZ_CP016211_1_13304001_13305551 or NZ_CP016211_1_13551650_13550145 or NZ_CP016211_1_13983376_13982402 or NZ_CP016211_1_3178756_3177104 or NZ_CP016211_1_3443720_3442746 or NZ_CP016211_1_5282130_5280631 or NZ_CP016211_1_5654920_5653655 or NZ_CP016211_1_5961538_5960567 or NZ_CP016211_1_8035431_8036960 or NZ_CP016211_1_8438867_8440465 or NZ_CP016211_1_9373393_9375018

44. (3R)-3-Hydroxypalmitoyl-[acyl-carrier-protein]:NADP+ oxidoreductase (rxn05336_c0), EC 2.3.1.86
   NADP + R-3-hydroxypalmitoyl-acyl-carrierprotein- <-> H+ + NADPH + 3-oxohexadecanoyl-acp  (cytosol)
   Genes: NZ_CP016211_1_13304001_13305551 or NZ_CP016211_1_13551650_13550145 or NZ_CP016211_1_3178756_3177104 or NZ_CP016211_1_3427563_3426823 or NZ_CP016211_1_5282130_5280631 or NZ_CP016211_1_8035431_8036960 or NZ_CP016211_1_8438867_8440465 or NZ_CP016211_1_9373393_9375018

45. fatty-acyl-ACP hydrolase (rxn08434_c0), EC 3.1.2.14
   H2O + Myristoyl-ACP -> H+ + ACP + Myristic acid  (cytosol)

46. acyl-coenzyme A ligase (rxn05736_c0), EC 6.2.1.3
   ATP + CoA + Myristic acid -> H+ + AMP + PPi + Myristoyl-CoA  (cytosol)
   Genes: NZ_CP016211_1_3178765_3177107 or NZ_CP016211_1_8035428_8036978

47. (3R)-3-Hydroxybutanoyl-[acyl-carrier protein]:NADP+ oxidoreductase (rxn05339_c0), EC 2.3.1.86
   NADP + (R)-3-Hydroxybutanoyl-[acyl-carrier protein] <-> H+ + NADPH + Acetoacetyl-ACP  (cytosol)
   Genes: NZ_CP016211_1_13304001_13305551 or NZ_CP016211_1_13551650_13550145 or NZ_CP016211_1_3178756_3177104 or NZ_CP016211_1_3427563_3426823 or NZ_CP016211_1_5282130_5280631 or NZ_CP016211_1_8035431_8036960 or NZ_CP016211_1_8438867_8440465 or NZ_CP016211_1_9373393_9375018

48. Acyl-[acyl-carrier-protein]:malonyl-[acyl-carrier-protein] C-acyltransferase (decarboxylating) (rxn05347_c0), EC 2.3.1.86
   H+ + Malonyl-acyl-carrierprotein- + Acetyl-ACP -> CO2 + Acetoacetyl-ACP + ACP  (cytosol)
   Genes: NZ_CP016211_1_13304001_13305551 or NZ_CP016211_1_13551650_13550145 or NZ_CP016211_1_13983376_13982402 or NZ_CP016211_1_3178756_3177104 or NZ_CP016211_1_3443720_3442746 or NZ_CP016211_1_5282130_5280631 or NZ_CP016211_1_5654920_5653655 or NZ_CP016211_1_5961538_5960567 or NZ_CP016211_1_8035431_8036960 or NZ_CP016211_1_8438867_8440465 or NZ_CP016211_1_9373393_9375018

49. acyl-[acyl-carrier-protein]:NAD+ oxidoreductase (rxn05994_c0), EC 1.3.1.9
   H+ + NADH + trans-2,3-Dehydroacyl-[acyl-carrier protein] -> NAD + Acyl-[acyl-carrier protein]  (cytosol)

50. (3R)-3-Hydroxypalmitoyl-[acyl-carrier protein] hydro-lyase (rxn06698_c0), EC 4.2.1.59, 4.2.1.58, 4.2.1.60, 4.2.1.61
   R-3-hydroxypalmitoyl-acyl-carrierprotein- <-> H2O + 2-Hexadecenoyl-[acyl-carrier protein]  (cytosol)

51. rxn07579 (rxn07579_c0), EC 1.3.1.9
   H+ + NADH + (2E)-Octadecenoyl-[acp] -> NAD + Stearoyl-[acyl-carrier protein]  (cytosol)

52. RXN-9548 (rxn34724_c0), EC 3.1.2.14
   H2O + Stearoyl-[acyl-carrier protein] -> H+ + ACP + ocdca  (cytosol)

53. acyl-coenzyme A ligase (rxn09449_c0), EC 6.2.1.3
   ATP + CoA + ocdca -> H+ + AMP + PPi + strcoa  (cytosol)
   Genes: NZ_CP016211_1_3178765_3177107 or NZ_CP016211_1_8035428_8036978

54. 3-oxoacyl-[acyl-carrier-protein] synthase (n-C12:1) (rxn07997_c0), EC 2.3.1.179, 2.3.1.41
   H+ + Malonyl-acyl-carrierprotein- + cis-dec-3-enoyl-[acyl-carrier protein] -> CO2 + ACP + 3-oxo-cis-dodec-5-enoyl-[acyl-carrier protein]  (cytosol)
   Genes: NZ_CP016211_1_5654920_5653655

55. 3-oxoacyl-[acyl-carrier-protein] reductase (n-C12:1) (rxn07987_c0), EC 1.1.1.100
   H+ + NADPH + 3-oxo-cis-dodec-5-enoyl-[acyl-carrier protein] <-> NADP + (R)-3-hydroxy-cis-dodec-5-enoyl-[acyl-carrier protein]  (cytosol)
   Genes: NZ_CP016211_1_3427563_3426823

56. 3-hydroxyacyl-[acyl-carrier-protein] dehydratase (n-C12:1) (rxn07976_c0), EC 4.2.1.59, 4.2.1.58, 4.2.1.60, 4.2.1.61
   (R)-3-hydroxy-cis-dodec-5-enoyl-[acyl-carrier protein] -> H2O + trans-3-cis-5-dodecenoyl-[acyl-carrier protein]  (cytosol)

57. enoyl-[acyl-carrier-protein] reductase (NADH) (n-C12:1) (rxn08386_c0), EC 1.3.1.9
   H+ + NADH + trans-3-cis-5-dodecenoyl-[acyl-carrier protein] <-> NAD + cis-dodec-5-enoyl-[acyl-carrier protein]  (cytosol)

58. 3-oxoacyl-[acyl-carrier-protein] synthase (n-C14:1) (rxn07998_c0), EC 2.3.1.179, 2.3.1.41
   H+ + Malonyl-acyl-carrierprotein- + cis-dodec-5-enoyl-[acyl-carrier protein] -> CO2 + ACP + 3-oxo-cis-myristol-7-eoyl-[acyl-carrier protein]  (cytosol)
   Genes: NZ_CP016211_1_5654920_5653655

59. 3-oxoacyl-[acyl-carrier-protein] reductase (n-C14:1) (rxn07989_c0), EC 1.1.1.100
   H+ + NADPH + 3-oxo-cis-myristol-7-eoyl-[acyl-carrier protein] <-> NADP + (R)-3-hydroxy-cis-myristol-7-eoyl-[acyl-carrier protein]  (cytosol)
   Genes: NZ_CP016211_1_3427563_3426823

60. 3-hydroxyacyl-[acyl-carrier-protein] dehydratase (n-C14:1) (rxn07977_c0), EC 4.2.1.59, 4.2.1.58, 4.2.1.60, 4.2.1.61
   (R)-3-hydroxy-cis-myristol-7-eoyl-[acyl-carrier protein] -> H2O + trans-3-cis-7-myristoleoyl-[acyl-carrier protein]  (cytosol)

61. enoyl-[acyl-carrier-protein] reductase (NADH) (n-C14:1) (rxn08390_c0), EC 1.3.1.9
   H+ + NADH + trans-3-cis-7-myristoleoyl-[acyl-carrier protein] <-> NAD + Tetradecenoyl-ACP  (cytosol)

62. 3-oxoacyl-[acyl-carrier-protein] synthase (n-C16:1) (rxn08000_c0), EC 2.3.1.179, 2.3.1.41
   H+ + Malonyl-acyl-carrierprotein- + Tetradecenoyl-ACP -> CO2 + ACP + 3-oxo-cis-palm-9-eoyl-[acyl-carrier protein]  (cytosol)
   Genes: NZ_CP016211_1_5654920_5653655

63. 3-oxoacyl-[acyl-carrier-protein] reductase (n-C16:1) (rxn07991_c0), EC 1.1.1.100
   H+ + NADPH + 3-oxo-cis-palm-9-eoyl-[acyl-carrier protein] <-> NADP + (R)-3-hydroxy-cis-palm-9-eoyl-[acyl-carrier protein]  (cytosol)
   Genes: NZ_CP016211_1_3427563_3426823

64. 3-hydroxyacyl-[acyl-carrier-protein] dehydratase (n-C16:1) (rxn07978_c0), EC 4.2.1.59, 4.2.1.58, 4.2.1.60, 4.2.1.61
   (R)-3-hydroxy-cis-palm-9-eoyl-[acyl-carrier protein] -> H2O + trans-3-cis-9-palmitoleoyl-[acyl-carrier protein]  (cytosol)

65. enoyl-[acyl-carrier-protein] reductase (NADH) (n-C16:1) (rxn08394_c0), EC 1.3.1.9
   H+ + NADH + trans-3-cis-9-palmitoleoyl-[acyl-carrier protein] <-> NAD + Hexadecenoyl-ACP  (cytosol)

66. 3-oxoacyl-[acyl-carrier-protein] synthase (n-C18:1) (rxn08002_c0), EC 2.3.1.179, 2.3.1.41
   H+ + Malonyl-acyl-carrierprotein- + Hexadecenoyl-ACP -> CO2 + ACP + 3-oxo-cis-vacc-11-enoyl-[acyl-carrier protein]  (cytosol)
   Genes: NZ_CP016211_1_5654920_5653655

67. 3-oxoacyl-[acyl-carrier-protein] reductase (n-C18:1) (rxn07993_c0), EC 1.1.1.100
   H+ + NADPH + 3-oxo-cis-vacc-11-enoyl-[acyl-carrier protein] <-> NADP + (R)-3-hydroxy-cis-vacc-11-enoyl-[acyl-carrier protein]  (cytosol)
   Genes: NZ_CP016211_1_3427563_3426823

68. 3-hydroxyacyl-[acyl-carrier-protein] dehydratase (n-C18:1) (rxn07980_c0), EC 4.2.1.59, 4.2.1.58, 4.2.1.60, 4.2.1.61
   (R)-3-hydroxy-cis-vacc-11-enoyl-[acyl-carrier protein] -> H2O + trans-3-cis-11-vacceoyl-[acyl-carrier protein]  (cytosol)

69. enoyl-[acyl-carrier-protein] reductase (NADH) (n-C18:1) (rxn08398_c0), EC 1.3.1.9
   H+ + NADH + trans-3-cis-11-vacceoyl-[acyl-carrier protein] <-> NAD + Octadecenoyl-ACP  (cytosol)

70. fatty-acid-CoA ligase (decanoate transport via vectoral Co-A coupling) (rxn08448_c0), EC 6.2.1.3
   ATP [cytosol] + CoA [cytosol] + H+ [extracellular space] + Decanoate [extracellular space] -> 2 H+ [cytosol] + AMP [cytosol] + PPi [cytosol] + Decanoyl-CoA [cytosol]
   Genes: NZ_CP016211_1_3178765_3177107 or NZ_CP016211_1_8035428_8036978

71. fatty-acid-CoA ligase (dodecanoate transport via vectoral Co-A coupling) (rxn08449_c0), EC 6.2.1.3
   ATP [cytosol] + CoA [cytosol] + H+ [extracellular space] + ddca [extracellular space] -> 2 H+ [cytosol] + AMP [cytosol] + PPi [cytosol] + Lauroyl-CoA [cytosol]
   Genes: NZ_CP016211_1_3178765_3177107 or NZ_CP016211_1_8035428_8036978

72. fatty-acid-CoA ligase (tetradecanoate transport via vectoral Co-A coupling) (rxn08450_c0), EC 6.2.1.3
   ATP [cytosol] + CoA [cytosol] + H+ [extracellular space] + Myristic acid [extracellular space] -> 2 H+ [cytosol] + AMP [cytosol] + PPi [cytosol] + Myristoyl-CoA [cytosol]
   Genes: NZ_CP016211_1_3178765_3177107 or NZ_CP016211_1_8035428_8036978

73. fatty-acid-CoA ligase (tetradecenoate transport via vectoral Co-A coupling) (rxn08451_c0), EC 6.2.1.3
   ATP [cytosol] + CoA [cytosol] + H+ [extracellular space] + tetradecenoate [extracellular space] -> H+ [cytosol] + AMP [cytosol] + PPi [cytosol] + Tetradecenoyl-CoA [cytosol]
   Genes: NZ_CP016211_1_3178765_3177107 or NZ_CP016211_1_8035428_8036978

74. fatty-acid-CoA ligase (hexadecanoate transport via vectoral Co-A coupling) (rxn08452_c0), EC 6.2.1.3
   ATP [cytosol] + CoA [cytosol] + H+ [extracellular space] + Palmitate [extracellular space] -> 2 H+ [cytosol] + AMP [cytosol] + PPi [cytosol] + Palmitoyl-CoA [cytosol]
   Genes: NZ_CP016211_1_3178765_3177107 or NZ_CP016211_1_8035428_8036978

75. fatty-acid-CoA ligase (hexadecenoate transport via vectoral Co-A coupling) (rxn08453_c0), EC 6.2.1.3
   ATP [cytosol] + CoA [cytosol] + H+ [extracellular space] + hexadecenoate [extracellular space] -> H+ [cytosol] + AMP [cytosol] + PPi [cytosol] + Hexadecenoyl-CoA [cytosol]
   Genes: NZ_CP016211_1_3178765_3177107 or NZ_CP016211_1_8035428_8036978

76. fatty-acid-CoA ligase (octadecanoate transport via vectoral Co-A coupling) (rxn08454_c0), EC 6.2.1.3
   ATP [cytosol] + CoA [cytosol] + H+ [extracellular space] + ocdca [extracellular space] -> 2 H+ [cytosol] + AMP [cytosol] + PPi [cytosol] + strcoa [cytosol]
   Genes: NZ_CP016211_1_3178765_3177107 or NZ_CP016211_1_8035428_8036978

77. fatty-acid-CoA ligase (octadecenoate transport via vectoral Co-A coupling) (rxn08455_c0), EC 6.2.1.3
   ATP [cytosol] + CoA [cytosol] + H+ [extracellular space] + octadecenoate [extracellular space] -> H+ [cytosol] + AMP [cytosol] + PPi [cytosol] + Octadecenoyl-CoA [cytosol]
   Genes: NZ_CP016211_1_3178765_3177107 or NZ_CP016211_1_8035428_8036978

78. fatty-acid-CoA ligase (hexanoate transport via vectoral Co-A coupling) (rxn08456_c0), EC 6.2.1.3
   ATP [cytosol] + CoA [cytosol] + H+ [extracellular space] + Hexanoate [extracellular space] -> 2 H+ [cytosol] + AMP [cytosol] + PPi [cytosol] + Hexanoyl-CoA [cytosol]
   Genes: NZ_CP016211_1_3178765_3177107 or NZ_CP016211_1_8035428_8036978

79. fatty-acid-CoA ligase (octanoate transport via vectoral Co-A coupling) (rxn08457_c0), EC 6.2.1.3
   ATP [cytosol] + CoA [cytosol] + H+ [extracellular space] + octanoate [extracellular space] -> 2 H+ [cytosol] + AMP [cytosol] + PPi [cytosol] + Octanoyl-CoA [cytosol]
   Genes: NZ_CP016211_1_3178765_3177107 or NZ_CP016211_1_8035428_8036978

80. fatty-acid--CoA ligase (octadecynoate) (rxn09447_c0), EC 6.2.1.3
   ATP + CoA + octadecynoate -> AMP + PPi + Octadecynoyl-CoA  (cytosol)
   Genes: NZ_CP016211_1_3178765_3177107 or NZ_CP016211_1_8035428_8036978

81. fatty-acyl-ACP hydrolase (rxn09456_c0), EC 3.1.2.14
   H2O + Octadecanoyl-ACP -> H+ + ACP + ocdca  (cytosol)

82. fatty-acid--CoA ligase (Iso-C16:1) (rxn10019_c0), EC 6.2.1.3
   ATP + CoA + Fatty acid (Iso-C16:1) <-> H+ + AMP + PPi + Iso-C16:1 CoA  (cytosol)
   Genes: NZ_CP016211_1_3178765_3177107 or NZ_CP016211_1_8035428_8036978

83. fatty-acid--CoA ligase (anteiso-C17:1) (rxn10020_c0), EC 6.2.1.3
   ATP + CoA + Fatty acid (Anteiso-C17:1) <-> H+ + AMP + PPi + Anteiso-C17:1 CoA  (cytosol)
   Genes: NZ_CP016211_1_3178765_3177107 or NZ_CP016211_1_8035428_8036978

84. fatty-acid--CoA ligase (Iso-C17:1) (rxn10021_c0), EC 6.2.1.3
   ATP + CoA + Fatty acid (Iso-C17:1) <-> H+ + AMP + PPi + Iso-C17:1 CoA  (cytosol)
   Genes: NZ_CP016211_1_3178765_3177107 or NZ_CP016211_1_8035428_8036978

85. fatty-acid--CoA ligase (Iso-C14:0) (rxn10404_c0), EC 6.2.1.3
   ATP + CoA + fa1 -> AMP + PPi + Iso-C14:0 CoA  (cytosol)
   Genes: NZ_CP016211_1_3178765_3177107 or NZ_CP016211_1_8035428_8036978

86. fatty-acid--CoA ligase (anteiso-C15:0) (rxn10405_c0), EC 6.2.1.3
   ATP + CoA + fa4 -> AMP + PPi + Anteiso-C15:0 CoA  (cytosol)
   Genes: NZ_CP016211_1_3178765_3177107 or NZ_CP016211_1_8035428_8036978

87. fatty-acid--CoA ligase (Iso-C15:0) (rxn10406_c0), EC 6.2.1.3
   ATP + CoA + fa3 -> AMP + PPi + Iso-C15:0 CoA  (cytosol)
   Genes: NZ_CP016211_1_3178765_3177107 or NZ_CP016211_1_8035428_8036978

88. fatty-acid--CoA ligase (Iso-C16:0) (rxn10407_c0), EC 6.2.1.3
   ATP + CoA + fa6 -> AMP + PPi + Iso-C16:0 CoA  (cytosol)
   Genes: NZ_CP016211_1_3178765_3177107 or NZ_CP016211_1_8035428_8036978

89. fatty-acid--CoA ligase (Iso-C17:0) (rxn10409_c0), EC 6.2.1.3
   ATP + CoA + fa11 -> AMP + PPi + Iso-C17:0 CoA  (cytosol)
   Genes: NZ_CP016211_1_3178765_3177107 or NZ_CP016211_1_8035428_8036978

90. acyl coa transferase (c18:1(c9)) (rxn12282_c0), EC 6.2.1.3
   ATP + CoA + Oleate -> H+ + AMP + PPi + cis-octadec-9-enoyl-coa  (cytosol)
   Genes: NZ_CP016211_1_3178765_3177107 or NZ_CP016211_1_8035428_8036978

91. b-ketoacyl synthetase (Iso-C14:0) (rxn13667_c0), EC 2.3.1.179, 2.3.1.41
   12 H+ + 8 NADPH + 4 Malonyl-acyl-carrierprotein- + Iso-C6:0 ACP -> 4 CO2 + 4 H2O + 8 NADP + 4 ACP + Iso-C14:0 ACP  (cytosol)
   Genes: NZ_CP016211_1_5654920_5653655

92. b-ketoacyl synthetase (Iso-C15:0) (rxn13668_c0), EC 2.3.1.179, 2.3.1.41
   12 H+ + 8 NADPH + 4 Malonyl-acyl-carrierprotein- + Iso-C7:0 ACP -> 4 CO2 + 4 H2O + 8 NADP + 4 ACP + iso-C15:0 ACP  (cytosol)
   Genes: NZ_CP016211_1_5654920_5653655

93. b-ketoacyl synthetase (C15:0) (rxn13669_c0), EC 2.3.1.179, 2.3.1.41
   15 H+ + 10 NADPH + 5 Malonyl-acyl-carrierprotein- + Fatty Acid (n-C5:0 ACP) -> 5 CO2 + 5 H2O + 10 NADP + 5 ACP + pentadecanoyl-ACP (n-C15:0ACP)  (cytosol)
   Genes: NZ_CP016211_1_5654920_5653655

94. b-ketoacyl synthetase (Iso-C16:0) (rxn13671_c0), EC 2.3.1.179, 2.3.1.41
   15 H+ + 10 NADPH + 5 Malonyl-acyl-carrierprotein- + Iso-C6:0 ACP -> 5 CO2 + 5 H2O + 10 NADP + 5 ACP + Iso-C16:0 ACP  (cytosol)
   Genes: NZ_CP016211_1_5654920_5653655

95. b-ketoacyl synthetase (C17:0) (rxn13673_c0), EC 2.3.1.179, 2.3.1.41
   18 H+ + 12 NADPH + 6 Malonyl-acyl-carrierprotein- + Fatty Acid (n-C5:0 ACP) -> 6 CO2 + 6 H2O + 12 NADP + 6 ACP + heptadecanoyl-ACP (n-C17:0ACP)  (cytosol)
   Genes: NZ_CP016211_1_5654920_5653655